Glycogen biosynthesis in Vreelandella glaciei

Class: Glycan biosynthesis. Proteins placed by automatic annotation (unreviewed entries).

Member: starch synthase (EC 2.4.1.21). Genes: glgA (HZS80_15410, A0A7Z0LUY5)
  [(1->4)-alpha-D-glucosyl](n) + ADP-alpha-D-glucose = [(1->4)-alpha-D-glucosyl](n+1) + ADP + H(+) [RHEA:18189]
Other members. Genes: glgB (HZS80_15370, A0A7Z0LVA5)
